KDO(2)-lipid A biosynthesis in Acetobacter vaccinii

Class: Glycolipid biosynthesis. Proteins placed by automatic annotation (unreviewed entries).

Other members. Genes: acpP (FLP30_11975, A0A5C1YRE6)
